A KEGG organism pathway
Organism: Meyerozyma guilliermondii (Eukaryotes > Fungi > Ascomycetes > Pichiomycetes)
The steps and any description are KEGG's general ones. This genome's genes are matched to them by orthology.

Genes:
  PGUG_04514: hypothetical protein [K10752]
  PGUG_01451: hypothetical protein [K10752]
  PGUG_01063: hypothetical protein [K10752]
  PGUG_02879: ubiquitin-conjugating enzyme E2 4 [K06689; EC 2.3.2.23]
  PGUG_00053: hypothetical protein [K10276; EC 1.14.11.27]
  PGUG_03114: hypothetical protein [K03094]
  PGUG_03554: hypothetical protein [K11838; EC 3.4.19.12]
  PGUG_02686: hypothetical protein [K03115]
  PGUG_02081: hypothetical protein [K03115]
  PGUG_04867: hypothetical protein [K11805]
  PGUG_03831: hypothetical protein [K14827]
  PGUG_02628: hypothetical protein [K14963]
  PGUG_02265: similar to AGR395Wp [K06067; EC 3.5.1.98]

This pathway is Polycomb repressive complex - Meyerozyma guilliermondii.
KEGG pathway pgu03083
Class: Genetic Information Processing > Chromosome
